Organism: Equus caballus

Ligands in cell-cell communication lists:
[this receptor]: listed by ConnectomeDB2025; inferred from the human pair; PMID 16440004
FN1 (Fibronectin): listed by ConnectomeDB2025; inferred from the human pair; PMID 24585683
UNC5A: listed by ConnectomeDB2025; inferred from the human pair; PMID 26633812
UNC5B: listed by ConnectomeDB2025; inferred from the human pair; PMID 21673655, 26633812
UNC5C: listed by ConnectomeDB2025; inferred from the human pair; PMID 26633812
UNC5D: listed by ConnectomeDB2025; inferred from the human pair; PMID 21673655, 26633812

Receptor: FLRT2